MapMan bin: Enzyme classification > EC_3 hydrolases > EC_3.6 hydrolase acting on acid anhydride
Species: Dioscorea dumetorum
Database: MapMan bin assignment (PLAZA 5.0)
Identifier: 50.3.6
Parent bin: Enzyme classification > EC_3 hydrolases

Genes assigned to this bin (33):
DDU002G0166, DDU049G0182, DDU049G0415, DDU049G0559, DDU059G0284, DDU190G0017, DDU202G0009, DDU230G0019, DDU235G0003, DDU256G0399, DDU256G0725, DDU272G0285, DDU282G0009, DDU282G0021, DDU314G0059, DDU330G0032, DDU344G0010, DDU407G0151, DDU460G0008, DDU477G0232, DDU491G0007, DDU521G0211, DDU550G0105, DDU556G0072, DDU556G0141,
DDU587G0005, DDU642G0012, DDU689G0492, DDU719G0011, DDU739G0133, DDU739G0626, DDU861G0006, DDU879G0094
